# Ribosome biogenesis in eukaryotes - Mycobacterium shinjukuense
KEGG pathway mshj03008
Organism: Mycobacterium shinjukuense (Prokaryotes > Bacteria > Actinomycetota > Mycobacterium)
Projected from a reference pathway through KEGG orthologs, so not all of it need apply to this organism.
Class: Genetic Information Processing > Translation

Genes
- rnc (MSHI_07430): ribonuclease 3 [K03685; EC 3.1.26.3]
- orn (MSHI_23060): oligoribonuclease [K13288; EC 3.1.-.-]
